One subsystem of EMBL GEMs Acidihalobacter prosperus V6, a genome-scale metabolic model of Acidihalobacter prosperus V6: 32 reactions and 29 genes.
The model file names no subsystems; reactions are grouped by the subsystem or pathway that their identifiers have in BiGG, VMH, KEGG or MetaCyc, so a group may be only a fragment of its pathway.

- Arsenate + 2 Reduced glutathione -> Arsenite + Oxidized glutathione + H2O in the cytosol. Arsenate reductase (EC 1.20.4.1), encoded by WP_070073078.1.
- Calcium [cytosol] + Sodium [periplasm] <-> Sodium [cytosol] + Calcium [periplasm]. Calcium / sodium antiporter (1:1), encoded by WP_070073474.1.
- H+ [cytosol] + 2 Chloride [periplasm] -> 2 Chloride [cytosol] + H+ [periplasm]. Chloride transport out via proton antiport (2:1) (periplasm), encoded by WP_070073273.1 or WP_083250915.1.
- Co2+ [cytosol] + H+ [periplasm] -> H+ [cytosol] + Co2+ [periplasm]. Cobalt (Co+2) transport out via proton antiport (periplasm), encoded by WP_070073275.1 or WP_070073820.1.
- 4 Cu+ + 4 H+ + O2 -> 4 Cu2+ + 2 H2O in the periplasm. Cuprous Oxidase (Cu+1) (EC 1.16.3), encoded by WP_070072371.1.
- Cu2+ [periplasm] -> Cu2+ [cytosol]. Copper transport in via permease (no H+), no gene assigned.
- Reduced FMN + Methanesulfonate + O2 -> Formaldehyde + FMN + H+ + H2O + Sulfite in the cytosol. FMNH2-dependent monooxygenase (methanesulfonate) (EC 1.14.14.5), no gene assigned.
- ATP [cytosol] + H2O [cytosol] + Fe-enterobactin [periplasm] -> ADP [cytosol] + Fe-enterobactin [cytosol] + H+ [cytosol] + Phosphate [cytosol]. Fe-enterobactin transport via ABC system (periplasm) (EC 3.6.3.34), no gene assigned.
- Fe-enterobactin + 3 H2O -> 3 2,3-dihydroxybenzoylserine + Fe3+ + 3 H+ in the cytosol. Enterochelin Esterase (Fe containing), no gene assigned.
- 2 Fe-enterobactin + Reduced FMN -> 2 Enterochelin + 2 Fe2+ + FMN + 2 H+ in the cytosol. Fe-enterobactin reduction (Fe(III)-unloading), no gene assigned.
- Fe2+ [cytosol] + H+ [periplasm] -> H+ [cytosol] + Fe2+ [periplasm]. Iron (Fe+2) transport out via proton antiport (periplasm), encoded by WP_070073820.1.
- ATP [cytosol] + H2O [cytosol] + Fe2+ [periplasm] -> ADP [cytosol] + Fe2+ [cytosol] + H+ [cytosol] + Phosphate [cytosol]. Iron (II) transport via ABC system (periplasm), encoded by WP_070071897.1.
- 4 Fe2+ + 4 H+ + O2 -> 4 Fe3+ + 2 H2O in the periplasm. Ferroxidase (EC 1.16.3.1), encoded by WP_070072371.1.
- Enterochelin [periplasm] + H+ [periplasm] -> H+ [cytosol] + Enterochelin [extracellular space]. Enterochelin transport (secretion periplasm), encoded by WP_070073766.1 or WP_083250681.1.
- ATP [cytosol] + H2O [cytosol] + Magnesium [periplasm] -> ADP [cytosol] + H+ [cytosol] + Magnesium [cytosol] + Phosphate [cytosol]. Magnesium (Mg+2) ABC transporter (ubtake, periplasm) (EC 3.6.3.2), encoded by WP_070073487.1.
- Mn2+ [cytosol] + H+ [periplasm] -> H+ [cytosol] + Mn2+ [periplasm]. Manganese (Mn+2) transport out via proton antiport (periplasm), encoded by WP_070073275.1 or WP_070073820.1.
- Sodium [cytosol] + H+ [periplasm] -> H+ [cytosol] + Sodium [periplasm]. Sodium transport out via proton antiport (cytoplasm to periplasm), encoded by WP_070072011.1 or WP_070073748.1.
- Ammonium [periplasm] <-> Ammonium [cytosol]. Ammonia reversible transport (periplasm), encoded by WP_070073335.1 or WP_083250535.1 (can also be spontaneous).
- Nickel [cytosol] + H+ [periplasm] -> H+ [cytosol] + Nickel [periplasm]. Nickle (Ni+2) transport out via proton antiport (periplasm), encoded by WP_070073275.1 or WP_070073820.1.
- O2 [periplasm] <-> O2 [cytosol]. O2 transport via diffusion (periplasm), spontaneous (no gene).
- ATP [cytosol] + H2O [cytosol] + Phosphate [periplasm] -> ADP [cytosol] + H+ [cytosol] + 2 Phosphate [cytosol]. Phosphate transport via ABC system (uptake, periplasm) (EC 3.6.3.27), encoded by WP_070072291.1 and WP_083250681.1 and WP_083250682.1 and WP_083250683.1.
- ATP [cytosol] + H2O [cytosol] + Salmochelin-S4-Fe-III [periplasm] -> ADP [cytosol] + H+ [cytosol] + Phosphate [cytosol] + Salmochelin-S4-Fe-III [cytosol]. Salmochelin S4 Fe III transport via ABC system periplasm, no gene assigned.
- Reduced FMN + 2 Salmochelin-S4-Fe-III -> 2 Fe2+ + FMN + 2 H+ + 2 Salmochelin-S4 in the cytosol. Salmochelin S4 Fe III reduction Fe III unloading, no gene assigned.
- H+ [periplasm] + Salmochelin-S4 [periplasm] -> H+ [cytosol] + Salmochelin-S4 [extracellular space]. Salmochelin S4 transport secretion periplasm, no gene assigned.
- H+ [periplasm] + Sulfate [periplasm] -> H+ [cytosol] + Sulfate [cytosol]. Sulfate transport in via proton symport (periplasm to cytoplasm), no gene assigned.
- Cadmium [cytosol] + H+ [periplasm] -> H+ [cytosol] + Cadmium [periplasm]. Cadmium (Cd+2) transport out via proton antiport (periplasm), encoded by WP_070073275.1 or WP_070073820.1.
- Cadmium [periplasm] -> Cadmium [cytosol]. Cadmium (+2) transport in via permease (no H+), no gene assigned.
- ATP [cytosol] + H2O [cytosol] + Potassium [periplasm] -> ADP [cytosol] + H+ [cytosol] + Potassium [cytosol] + Phosphate [cytosol]. Potassium ABC transporter (periplasm) (EC 3.6.3.12), encoded by WP_070071569.1 and WP_070071570.1 and WP_083250960.1.
- Potassium [cytosol] + H+ [periplasm] -> H+ [cytosol] + Potassium [periplasm]. Potassium transport out via proton antiport (periplasm), encoded by WP_070072011.1 or WP_070073337.1.
- H+ [periplasm] + Potassium [periplasm] -> H+ [cytosol] + Potassium [cytosol]. Potassium transport in via proton symport (periplasm), encoded by WP_070073721.1 or WP_070074028.1 or WP_083250938.1 or (WP_070073720.1 and WP_070073721.1).
- Zinc [cytosol] + H+ [periplasm] -> H+ [cytosol] + Zinc [periplasm]. Zinc (Zn+2) transport out via proton antiport (periplasm), encoded by WP_070073275.1 or WP_070073820.1.
- ATP [cytosol] + H2O [cytosol] + Zinc [periplasm] -> ADP [cytosol] + H+ [cytosol] + Phosphate [cytosol] + Zinc [cytosol]. Zinc (Zn+2) transport via ABC system (periplasm) (EC 3.6.3.5), encoded by WP_070071893.1 and WP_070071894.1 and WP_083250613.1.

Genes: WP_070073078.1, WP_070073474.1, WP_070073275.1, WP_070073820.1, WP_070073273.1, WP_083250915.1, WP_070072371.1, WP_070071897.1, WP_070073766.1, WP_083250681.1, WP_070071569.1, WP_070071570.1, WP_083250960.1, WP_070073721.1, WP_070074028.1, WP_083250938.1, WP_070073720.1, WP_070072011.1, WP_070073337.1, WP_070073487.1, WP_070073748.1, WP_070073335.1, WP_083250535.1, WP_070072291.1, WP_083250682.1, WP_083250683.1, WP_070071893.1, WP_070071894.1, WP_083250613.1

Subsystem: Inorganic Ion Transport and Metabolism